Carbapenem biosynthesis - Peribacillus sedimenti
KEGG pathway pesi00332
Organism: Peribacillus sedimenti (Prokaryotes > Bacteria > Bacilli > Peribacillus)
Derived from the reference map by orthology, which does not show that the pathway is active here.
Only part of this genome's gene assignments is listed here.
Class: Metabolism > Biosynthesis of other secondary metabolites

[Reactions]
- L-Glutamate => L-Glutamyl 5-phosphate. ATP + L-Glutamate <=> ADP + L-Glutamyl 5-phosphate (R00239, EC 2.7.2.11). Catalysed by glutamate 5-kinase: proB (V1500_11800).
